Lipoprotein biosynthesis (N-acyl transfer) in Erwinia piriflorinigrans CFBP 5888

Class: Protein modification. Proteins placed by automatic annotation (unreviewed entries).

Member: apolipoprotein N-acyltransferase (EC 2.3.1.269). Genes: lnt (EPIR_1227, V5Z6P5)
  N-terminal S-1,2-diacyl-sn-glyceryl-L-cysteinyl-[lipoprotein] + a glycerophospholipid = N-acyl-S-1,2-diacyl-sn-glyceryl-L-cysteinyl-[lipoprotein] + a 2-acyl-sn-glycero-3-phospholipid + H(+) [RHEA:48228]
